Organism: Sediminicoccus rosea KRV36, genome GCF_023243115.1 (Alphaproteobacteria); 11 of 18 orthologous groups of one pathway present.

- Glk, Glucokinase (COG0837; EC 2.7.1.2): LHU95_RS17495 (WP_248708239.1, 307 aa)
- Pgi, Glucose-6-phosphate isomerase (COG0166; EC 5.3.1.9): LHU95_RS12060 (WP_248707207.1, 541 aa)
- OxdD, Oxalate decarboxylase/archaeal phosphoglucose isomerase (COG2140; EC 5.3.1.9): LHU95_RS08730 (WP_248710977.1, 174 aa)
- RbsK, 6-phosphofructokinase, ribokinase family (COG0524; EC 2.7.1.11): LHU95_RS12950 (WP_248707378.1, 294 aa), LHU95_RS14200 (WP_248707613.1, 305 aa), LHU95_RS19770 (WP_248708669.1, 325 aa)
- FbaB, Fructose bisphosphate aldolase, class IA (COG1830; EC 4.1.2.13): LHU95_RS13590 (WP_248707501.1, 306 aa)
- TpiA, Triosephosphate isomerase (COG0149; EC 5.3.1.1): LHU95_RS13515 (WP_248711553.1, 245 aa)
- GapA, Glyceraldehyde-3-phosphate dehydrogenase (COG0057; EC 1.2.1.12): LHU95_RS09205 (WP_248711066.1, 347 aa), LHU95_RS21025 (WP_248708914.1, 340 aa)
- Pgk, 3-phosphoglycerate kinase (COG0126; EC 2.7.2.3): LHU95_RS21020 (WP_248708913.1, 395 aa)
- GpmI, Phosphoglycerate mutase, BPG-independent (COG0696; EC 5.4.2.12): LHU95_RS05560 (WP_248710387.1, 511 aa)
- Eno, Enolase (COG0148; EC 4.2.1.11): LHU95_RS09010 (WP_248711030.1, 425 aa)
- PykF, Pyruvate kinase (COG0469; EC 2.7.1.40): LHU95_RS19655 (WP_248708646.1, 549 aa)
Not found in this genome: Hxk (COG5026), PfkA (COG0205), Pfk2 (COG4809), Fba (COG0191), Fba1 (COG3588), GpmA (COG0588), ApgM (COG3635)

Pathway or system: Glycolysis.
